Erythritol degradation in Minwuia thermotolerans

Class: Carbohydrate metabolism. Proteins placed by automatic annotation (unreviewed entries).

Member: L-erythrulose-1-phosphate isomerase (EC 5.3.1.33). Genes: tpiA (CVT23_10690, A0A2M9G1D4)
  L-erythrulose 1-phosphate = D-erythrulose 4-phosphate [RHEA:49588]
